Thiamine metabolism in Lederbergia wuyishanensis
Subsystem of 1347903.3 (emmamglass/ProbioticsAndWomensHealth), a genome-scale metabolic model of Lederbergia wuyishanensis. It holds 5 reactions and 9 genes.
The model file names no subsystems; reactions are grouped by the subsystem or pathway that their identifiers have in BiGG, VMH, KEGG or MetaCyc, so a group may be only a fragment of its pathway.
Identifiers like bfd:NCTC4823_01902 are KEGG genes, often of other species, which seem to stand in for this genome's matching genes.

- Pyruvate + H+ + Glyceraldehyde3-phosphate -> CO2 + 1-deoxy-D-xylulose5-phosphate in the cytosol. 1-Deoxy-D-Xylulose-5-Phosphate Synthase (EC 2.2.1.7), encoded by bfd:NCTC4823_01902.
- Thiamine phosphate + ADP -> Thiamin + ATP in the cytosol. ATP:thiamine phosphotransferase (EC 2.7.1.89), encoded by mthd:A3224_15630.
- ATP + Thiamin <-> AMP + TPP + H+ in the cytosol. Thiamine Pyrophosphokinase (EC 2.7.6.2), encoded by bfd:NCTC4823_02523.
- TPP + H2O <-> Phosphate + H+ + Thiamine phosphate in the cytosol. Thiamin Diphosphate Phosphohydrolase (EC 3.6.1.15), encoded by gym:GYMC10_4490 or bagr:BA6348_09055 or psuu:Psuf_007680 or bif:N288_09440.
- H2O + Thiamine phosphate -> Phosphate + H+ + Thiamin in the cytosol. Rxnqt-4191.D (EC 3.1.3.-, 3.1.3.100, 3.1.3.2), encoded by llm:llmg_1854 or bagr:BA6348_09055 or psuu:Psuf_007680 or bko:CKF48_05450 or bif:N288_09440.